Pyridoxal phosphate biosynthesis in Avibacterium paragallinarum FARPER-174

Genome GCF_003864155.1 (Gammaproteobacteria); 4 of 8 orthologous groups present.

- PdxB, 4-phosphoerythronate dehydrogenase (COG1052; EC 1.1.1.290): EIA51_RS05345 (WP_035684980.1, 313 aa), EIA51_RS08895 (WP_035688641.1, 331 aa)
- dxs, Deoxyxylulose-5-phosphate synthase (COG1154; EC 2.2.1.7): EIA51_RS05870 (WP_017806557.1, 619 aa)
- pdxK, Pyridoxal/pyridoxine/pyridoxamine kinase (COG2240; EC 2.7.1.35): EIA51_RS04245 (WP_035687204.1, 286 aa)
- pdxH, Pyridoxine/pyridoxamine 5'-phosphate oxidase (COG0259; EC 1.4.3.5): EIA51_RS00940 (WP_017807543.1, 211 aa)
Not found in this genome: pdxA (COG1995), pdxJ (COG0854), SNZ1 (COG0214), SNZ2 (COG0311)
